Organism: Marchantia polymorpha
Source: MapMan bin assignment (MapMan store resource 538)

Genes assigned to this bin (1):
- mapoly0173s0019

MapMan bin: Coenzyme metabolism > chlorophyll metabolism > chlorophyll biosynthesis > magnesium-chelatase complex > accessory component GUN4
Identifier: 7.13.1.1.4
Parent bin: Coenzyme metabolism > chlorophyll metabolism > chlorophyll biosynthesis > magnesium-chelatase complex
